CMP-3-deoxy-D-manno-octulosonate biosynthesis in Poritiphilus flavus

Class: Nucleotide-sugar biosynthesis. Proteins placed by automatic annotation (unreviewed entries).

Sub-pathway: CMP-3-deoxy-D-manno-octulosonate from 3-deoxy-D-manno-octulosonate and CTP
Step 1 of 1: 3-deoxy-manno-octulosonate cytidylyltransferase (EC 2.7.7.38). Genes: kdsB (GTQ38_08840, A0A6L9EBM6)
  3-deoxy-alpha-D-manno-oct-2-ulosonate + CTP = CMP-3-deoxy-beta-D-manno-octulosonate + diphosphate [RHEA:23448]
